# Caprolactam degradation - Pseudomonas tructae
KEGG pathway ptk00930
Organism: Pseudomonas tructae (Prokaryotes > Bacteria > other Gammaproteobacteria > Pseudomonas)
The steps and any description are KEGG's general ones. This genome's genes are matched to them by orthology.
Class: Metabolism > Xenobiotics biodegradation and metabolism

## Reactions
5-Carboxy-2-pentenoyl-CoA => (3S)-3-Hydroxyadipyl-CoA. 5-Carboxy-2-pentenoyl-CoA + H2O <=> (3S)-3-Hydroxyadipyl-CoA (R06942, EC 4.2.1.17). Catalysed by enoyl-CoA hydratase: EXN22_10465; 3-hydroxyacyl-CoA dehydrogenase / enoyl-CoA hydratase / 3-hydroxybutyryl-CoA epimerase / enoyl-CoA isomerase: fadB (EXN22_18915).
(3S)-3-Hydroxyadipyl-CoA => 3-Oxoadipyl-CoA. (3S)-3-Hydroxyadipyl-CoA + NAD+ <=> 3-Oxoadipyl-CoA + NADH + H+ (R06941, EC 1.1.1.35). Catalysed by 3-hydroxyacyl-CoA dehydrogenase / enoyl-CoA hydratase / 3-hydroxybutyryl-CoA epimerase / enoyl-CoA isomerase: fadB.
